L-histidine degradation into L-glutamate in Knoellia aerolata DSM 18566

Class: Amino-acid degradation. Proteins placed by automatic annotation (unreviewed entries).

Sub-pathway: N-formimidoyl-L-glutamate from L-histidine
Step 1 of 3: histidine ammonia-lyase (EC 4.3.1.3). Genes: N801_06195 (A0A0A0K1R8)
  L-histidine = trans-urocanate + NH4(+) [RHEA:21232]
Step 2 of 3: urocanate hydratase (EC 4.2.1.49). Genes: hutU (N801_06190, A0A0A0JWD4)
  4-imidazolone-5-propanoate = trans-urocanate + H2O [RHEA:13101]
Step 3 of 3: imidazolonepropionase (EC 3.5.2.7). Genes: hutI (N801_06160, A0A0A0JYB2)
  4-imidazolone-5-propanoate + H2O = N-formimidoyl-L-glutamate [RHEA:23660]
